Myo-inositol degradation into D-glucuronate in Gouania willdenowi

Class: Polyol metabolism. Proteins placed by automatic annotation (unreviewed entries).

Sub-pathway: D-glucuronate from myo-inositol
Step 1 of 1: inositol oxygenase (EC 1.13.99.1). Genes: miox (A0A8C5DUH3), LOC114464236 (A0A8C5DV53)
  myo-inositol + O2 = D-glucuronate + H2O + H(+) [RHEA:23696]
